Organism: Anopheles coluzzii. Proteins placed by automatic annotation (unreviewed entries).

Member: glycine hydroxymethyltransferase (EC 2.1.2.1). Genes: ACON001065 (A0A6E8V372)
  (6R)-5,10-methylene-5,6,7,8-tetrahydrofolate + glycine + H2O = (6S)-5,6,7,8-tetrahydrofolate + L-serine [RHEA:15481]
Member: methenyltetrahydrofolate cyclohydrolase (EC 3.5.4.9); formate--tetrahydrofolate ligase (EC 6.3.4.3). Genes: ACON002830 (A0A6E8VFF6)
  (6R)-5,10-methenyltetrahydrofolate + H2O = (6R)-10-formyltetrahydrofolate + H(+) [RHEA:23700]
  (6S)-5,6,7,8-tetrahydrofolate + formate + ATP = (6R)-10-formyltetrahydrofolate + ADP + phosphate [RHEA:20221]
Other members. Genes: ACON007479 (A0A6E8VSF3)

Pathway: tetrahydrofolate interconversion (one-carbon metabolism) in Anopheles coluzzii.
